ROS detoxification in Photobacterium phosphoreum
Subsystem of Photobacterium_phosphoreum_A38_bc82_testmultiplegenomes (TheMEMOLab/SalmonMicrobialGenomeAtlas_SMGA), a genome-scale metabolic model of Photobacterium phosphoreum. It holds 3 reactions and 8 genes.

1. Superoxide Dismutase, EC 1.15.1.1
   2 H+ + 2 superoxide => Hydrogen peroxide + O2  (cytosol)
   Genes: (Photobacterium_phosphoreum_A38_bc82__testmultiplegenomes.RAST.CDS.690 or Photobacterium_phosphoreum_A38_bc82__testmultiplegenomes.RAST.CDS.4425) or Photobacterium_phosphoreum_A38_bc82__testmultiplegenomes.RAST.CDS.75

2. hydrogen peroxide reductase (thioredoxin), EC 1.11.1.15, 1.11.1.16
   Hydrogen peroxide + Reduced thioredoxin => 2 H2O + Oxidized thioredoxin  (cytosol)
   Genes: Photobacterium_phosphoreum_A38_bc82__testmultiplegenomes.RAST.CDS.3173

3. Hydrogen-Peroxide:Hydrogen-Peroxide Oxidoreductase Ec:1.11.1.6
   2 Hydrogen peroxide => 2 H2O + O2  (cytosol)
   Genes: (Photobacterium_phosphoreum_A38_bc82__testmultiplegenomes.RAST.CDS.4718 or Photobacterium_phosphoreum_A38_bc82__testmultiplegenomes.RAST.CDS.4717) or (Photobacterium_phosphoreum_A38_bc82__testmultiplegenomes.RAST.CDS.4427 or Photobacterium_phosphoreum_A38_bc82__testmultiplegenomes.RAST.CDS.4428)